DUMP biosynthesis in Gillisia limnaea DSM 15749

Class: Pyrimidine metabolism. Proteins placed by automatic annotation (unreviewed entries).

Sub-pathway: dUMP from dCTP (dUTP route)
Step 2 of 2: dUTP diphosphatase (EC 3.6.1.23). Genes: dut (Gilli_2142, H2BUS7)
  dUTP + H2O = dUMP + diphosphate + H(+) [RHEA:10248]
